Fatty acid oxidation in Gemmiger formicilis ERR1204047
Subsystem of AGORA2 Gemmiger formicilis ERR1204047, a genome-scale metabolic model of Gemmiger formicilis ERR1204047, version 2.01. It holds 8 reactions and 4 genes.
Reactions are grouped by the subsystem they have in other AGORA2 strains.

1. acetyl-CoA C-acyltransferase (butanoyl-CoA) (r) (ACACT2r), EC 2.3.1.16
   Acetyl-CoA + Butanoyl-CoA ⇌ 3-Oxohexanoyl-CoA + CoA  (cytoplasm)
   Genes: ERR1204047.contigs.RAST.CDS.2404 or ERR1204047.contigs.RAST.CDS.2404
   MetaNetX MNXR343

2. acetyl-CoA C-acyltransferase (hexanoyl-CoA) (r) (ACACT3r), EC 2.3.1.16
   Acetyl-CoA + Hexanoyl-CoA (n-C6:0CoA) ⇌ 3-Oxooctanoyl-CoA + CoA  (cytoplasm)
   Genes: ERR1204047.contigs.RAST.CDS.2404
   MetaNetX MNXR344

3. acetyl-CoA C-acyltransferase (octanoyl-CoA) (r) (ACACT4r), EC 2.3.1.16
   Acetyl-CoA + Octanoyl-CoA (n-C8:0CoA) ⇌ 3-Oxodecanoyl-CoA + CoA  (cytoplasm)
   Genes: ERR1204047.contigs.RAST.CDS.2404
   MetaNetX MNXR345

4. acetyl-CoA C-acyltransferase (decanoyl-CoA) (r) (ACACT5r), EC 2.3.1.16
   Acetyl-CoA + Decanoyl-CoA (n-C10:0CoA) ⇌ 3-Oxododecanoyl-CoA + CoA  (cytoplasm)
   Genes: ERR1204047.contigs.RAST.CDS.2404
   MetaNetX MNXR346

5. acetyl-CoA C-acyltransferase (dodecanoyl-CoA) (r) (ACACT6r), EC 2.3.1.16
   Acetyl-CoA + Dodecanoyl-CoA (n-C12:0CoA) ⇌ 3-Oxotetradecanoyl-CoA + CoA  (cytoplasm)
   Genes: ERR1204047.contigs.RAST.CDS.2404
   MetaNetX MNXR347

6. acetyl-CoA C-acyltransferase (tetradecanoyl-CoA) (r) (ACACT7r), EC 2.3.1.16
   Acetyl-CoA + Tetradecanoyl-CoA (n-C14:0CoA) ⇌ 3-oxopalmitoyl-CoA(4-) + CoA  (cytoplasm)
   Genes: ERR1204047.contigs.RAST.CDS.2404
   MetaNetX MNXR348

7. Acetyl Coenzyme A Acp Transacylase (ACOATA), EC 2.3.1.38
   acyl carrier protein + Acetyl-CoA ⇌ Acetyl-ACP + CoA  (cytoplasm)
   Genes: ERR1204047.contigs.RAST.CDS.824 and ERR1204047.contigs.RAST.CDS.820
   MetaNetX MNXR35617

8. Malonyl Coenzyme A-Acp Transacylase (MCOATA), EC 2.3.1.85
   acyl carrier protein + Malonyl-CoA ⇌ CoA + Malonyl-[acyl-carrier protein]  (cytoplasm)
   Genes: ERR1204047.contigs.RAST.CDS.822
   MetaNetX MNXR35619